Lipoic acid metabolism - Tolypothrix tenuis
KEGG pathway ttq00785
Organism: Tolypothrix tenuis (Prokaryotes > Bacteria > Cyanobacteriota > Tolypothrix)
Derived from the reference map by orthology, which does not show that the pathway is active here.
Class: Metabolism > Metabolism of cofactors and vitamins

## Pyruvate oxidation, pyruvate => acetyl-CoA (module M00307, complete in this genome)
(1) Pyruvate + Thiamin diphosphate => 2-(alpha-Hydroxyethyl)thiamine diphosphate. Pyruvate + Thiamin diphosphate <=> 2-(alpha-Hydroxyethyl)thiamine diphosphate + CO2 (R00014, EC 1.2.4.1). Catalysed by pyruvate dehydrogenase E1 component subunit alpha: NIES37_44290; pyruvate dehydrogenase E1 component subunit beta: NIES37_58200.
(2) 2-(alpha-Hydroxyethyl)thiamine diphosphate + Enzyme N6-(lipoyl)lysine <=> [Dihydrolipoyllysine-residue acetyltransferase] S-acetyldihydrolipoyllysine + Thiamin diphosphate (R03270, EC 1.2.4.1). Catalysed by pyruvate dehydrogenase E1 component subunit alpha: NIES37_44290; pyruvate dehydrogenase E1 component subunit beta: NIES37_58200.
(3) [Dihydrolipoyllysine-residue acetyltransferase] S-acetyldihydrolipoyllysine => Acetyl-CoA + Enzyme N6-(dihydrolipoyl)lysine. Acetyl-CoA + Enzyme N6-(dihydrolipoyl)lysine <=> CoA + [Dihydrolipoyllysine-residue acetyltransferase] S-acetyldihydrolipoyllysine (R02569, EC 2.3.1.12). Catalysed by pyruvate dehydrogenase E2 component (dihydrolipoyllysine-residue acetyltransferase): NIES37_14530.
* Alternative to steps 1-3: Pyruvate => Acetyl-CoA. Pyruvate + CoA + NAD+ <=> Acetyl-CoA + CO2 + NADH + H+ (R00209, EC 1.2.1.104). Catalysed by pyruvate dehydrogenase E1 component subunit alpha: NIES37_44290; pyruvate dehydrogenase E1 component subunit beta: NIES37_58200; dihydrolipoyl dehydrogenase: NIES37_54890; pyruvate dehydrogenase E2 component (dihydrolipoyllysine-residue acetyltransferase): NIES37_14530. Alternatively: 2 Reduced ferredoxin + Acetyl-CoA + CO2 + 2 H+ <=> 2 Oxidized ferredoxin + Pyruvate + CoA (R01196, EC 1.2.7.1). Catalysed by pyruvate-ferredoxin/flavodoxin oxidoreductase: NIES37_08370, NIES37_40230. Alternatively: Pyruvate + CoA + Oxidized flavodoxin <=> Acetyl-CoA + CO2 + Reduced flavodoxin (R10866, EC 1.2.8.1). Catalysed by pyruvate-ferredoxin/flavodoxin oxidoreductase: NIES37_08370, NIES37_40230.
(4) Enzyme N6-(dihydrolipoyl)lysine <=> Enzyme N6-(lipoyl)lysine. Enzyme N6-(dihydrolipoyl)lysine + NAD+ <=> Enzyme N6-(lipoyl)lysine + NADH + H+ (R07618, EC 1.8.1.4). Catalysed by dihydrolipoyl dehydrogenase: NIES37_54890.

## Glycine cleavage system (module M00621, complete in this genome)
(1) Glycine + Lipoylprotein <=> [Protein]-S8-aminomethyldihydrolipoyllysine + CO2 (R03425, EC 1.4.4.2). Catalysed by glycine cleavage system P protein (glycine dehydrogenase): NIES37_14450.
(2) [Protein]-S8-aminomethyldihydrolipoyllysine + Tetrahydrofolate <=> Dihydrolipoylprotein + 5,10-Methylenetetrahydrofolate + Ammonia (R04125, EC 2.1.2.10). Catalysed by glycine cleavage system T protein (aminomethyltransferase): NIES37_14430.
(3) Dihydrolipoylprotein <=> Lipoylprotein. Dihydrolipoylprotein + NAD+ <=> Lipoylprotein + NADH + H+ (R03815, EC 1.8.1.4). Catalysed by dihydrolipoyl dehydrogenase: NIES37_54890.
(4) From the substrate of step 2: Glycine + Tetrahydrofolate => Ammonia + 5,10-Methylenetetrahydrofolate. Glycine + Tetrahydrofolate + NAD+ <=> 5,10-Methylenetetrahydrofolate + Ammonia + CO2 + NADH + H+ (R01221, EC 1.4.1.27). Catalysed by glycine cleavage system P protein (glycine dehydrogenase): NIES37_14450; dihydrolipoyl dehydrogenase: NIES37_54890; glycine cleavage system T protein (aminomethyltransferase): NIES37_14430; glycine cleavage system H protein: NIES37_14440.

## Lipoic acid biosynthesis, plants and bacteria, octanoyl-ACP => dihydrolipoyl-E2/H (module M00881, complete in this genome)
(1) Octanoyl-[acp] => [Lipoyl-carrier protein E2]-N6-octanoyl-L-lysine. Reaction R12427. No gene is listed for this step.
(2) [Lipoyl-carrier protein E2]-N6-octanoyl-L-lysine => Enzyme N6-(dihydrolipoyl)lysine. [Lipoyl-carrier protein E2]-N6-octanoyl-L-lysine + [Fe-S] cluster scaffold protein carrying a [4Fe-4S]2+ cluster + 2 S-Adenosyl-L-methionine + 2 Reduced [2Fe-2S] ferredoxin + 8 H+ <=> Enzyme N6-(dihydrolipoyl)lysine + [Fe-S] cluster scaffold protein + 2 Hydrogen sulfide + 4 Fe2+ + 2 L-Methionine + 2 5'-Deoxyadenosine + 2 Oxidized [2Fe-2S] ferredoxin (R12423, EC 2.8.1.8). Catalysed by lipoyl synthase: NIES37_01070, NIES37_41000.
(3) From the substrate of step 1: Octanoyl-[acp] => [Glycine cleavage system H]-N6-octanoyl-L-lysine. Reaction R12428. No gene is listed for this step.
(4) [Glycine cleavage system H]-N6-octanoyl-L-lysine => Dihydrolipoylprotein. [Glycine cleavage system H]-N6-octanoyl-L-lysine + [Fe-S] cluster scaffold protein carrying a [4Fe-4S]2+ cluster + 2 S-Adenosyl-L-methionine + 2 Reduced [2Fe-2S] ferredoxin + 8 H+ <=> Dihydrolipoylprotein + [Fe-S] cluster scaffold protein + 2 Hydrogen sulfide + 4 Fe2+ + 2 L-Methionine + 2 5'-Deoxyadenosine + 2 Oxidized [2Fe-2S] ferredoxin (R12424, EC 2.8.1.8). Catalysed by lipoyl synthase: NIES37_01070, NIES37_41000.

## Further reactions
* (R)-Lipoate => Lipoyl-AMP. ATP + (R)-Lipoate <=> Diphosphate + Lipoyl-AMP (R07770, EC 6.3.1.20). Catalysed by lipoate---protein ligase: NIES37_17220.
* Octanoic acid => [Lipoyl-carrier protein E2]-N6-octanoyl-L-lysine. ATP + Octanoic acid + Lipoyl-carrier protein E2 <=> [Lipoyl-carrier protein E2]-N6-octanoyl-L-lysine + AMP + Diphosphate (R12429, EC 6.3.1.20). Catalysed by lipoate---protein ligase: NIES37_17220.
* (R)-Lipoate => Lipoylprotein. ATP + (R)-Lipoate + Glycine cleavage system H <=> Lipoylprotein + AMP + Diphosphate (R12433, EC 6.3.1.20). Catalysed by lipoate---protein ligase: NIES37_17220.
* Dihydrolipoate => Dihydrolipoyl-AMP. ATP + Dihydrolipoate <=> Dihydrolipoyl-AMP + Diphosphate (R12434). Catalysed by lipoate---protein ligase: NIES37_17220.
* (R)-Lipoate => Enzyme N6-(lipoyl)lysine. ATP + (R)-Lipoate + Lipoyl-carrier protein E2 <=> Enzyme N6-(lipoyl)lysine + AMP + Diphosphate (R12449, EC 6.3.1.20). Catalysed by lipoate---protein ligase: NIES37_17220.

## Other genes on the map
* NIES37_00120: lipoate-protein ligase

## Modules complete in this genome
* Glycine cleavage system (M00621)
* Pyruvate oxidation, pyruvate => acetyl-CoA (M00307)
* Lipoic acid biosynthesis, plants and bacteria, octanoyl-ACP => dihydrolipoyl-E2/H (M00881)
